CTP biosynthesis via de novo pathway in Afifella marina DSM 2698

Class: Pyrimidine metabolism. Proteins placed by automatic annotation (unreviewed entries).

Sub-pathway: UDP from UMP (UMPK route)
Step 1 of 1: UMP kinase (EC 2.7.4.22). Genes: pyrH (SAMN03080610_02220, A0A1G5NM03)
  UMP + ATP = UDP + ADP [RHEA:24400]

Sub-pathway: CTP from UDP
Step 2 of 2: CTP synthase (glutamine hydrolyzing) (EC 6.3.4.2). Genes: pyrG (SAMN03080610_02194, A0A1G5NJG0)
  UTP + L-glutamine + ATP + H2O = CTP + L-glutamate + ADP + phosphate + 2 H(+) [RHEA:26426]
  UTP + NH4(+) + ATP = CTP + ADP + phosphate + 2 H(+) [RHEA:16597]
  L-glutamine + H2O = L-glutamate + NH4(+) [RHEA:15889]
